Proline degradation in Halosolutus gelatinilyticus SQT-29-1

Genome GCF_023028105.1 (Euryarchaeota); 2 of 2 orthologous groups present.

- AdhE, Succinate-semialdehyde dehydrogenase (COG1012; EC 1.2.1.16): MUH00_RS04395 (WP_247002550.1, 525 aa), MUH00_RS04680 (WP_247002604.1, 496 aa), MUH00_RS09015 (WP_247003761.1, 503 aa), MUH00_RS09555 (WP_247003872.1, 479 aa), MUH00_RS13970 (WP_246999544.1, 527 aa), MUH00_RS14015 (WP_246999561.1, 466 aa), MUH00_RS20405 (WP_247004115.1, 496 aa), MUH00_RS20640 (WP_247004162.1, 481 aa), MUH00_RS20655 (WP_247004165.1, 495 aa), MUH00_RS20720 (WP_247004178.1, 483 aa), MUH00_RS21115 (WP_247004251.1, 484 aa), MUH00_RS21180 (WP_247004264.1, 482 aa)
- PutA, Proline dehydrogenase (COG0506; EC 1.5.5.2): MUH00_RS02730 (WP_247002242.1, 295 aa), MUH00_RS04405 (WP_247002551.1, 277 aa)
